Pathway: RNA degradation - Acetobacter pomorum
KEGG pathway apom03018
Organism: Acetobacter pomorum (Prokaryotes > Bacteria > Alphaproteobacteria > Acetobacter)
Projected from a reference pathway through KEGG orthologs, so not all of it need apply to this organism.
Only part of this genome's gene assignments is listed here.
Class: Genetic Information Processing > Folding, sorting and degradation

Genes:
CPF11_03035: RNA degradosome polyphosphate kinase [K00937; EC 2.7.4.1]
pnp (CPF11_08565): polyribonucleotide nucleotidyltransferase [K00962; EC 2.7.7.8]
CPF11_02555: CCA tRNA nucleotidyltransferase [K00970; EC 2.7.7.19]
CPF11_01940: phosphopyruvate hydratase [K01689; EC 4.2.1.11]
recQ (CPF11_01140): DNA helicase RecQ [K03654; EC 5.6.2.4]
groL (CPF11_11330): chaperonin GroEL [K04077; EC 5.6.1.7]
CPF11_08395: ATP-dependent helicase [K05592; EC 5.6.2.7]
CPF11_10255: ribonuclease [K08300; EC 3.1.26.12]
CPF11_10280: ribonuclease E/G [K08300; EC 3.1.26.12]
CPF11_04260: ATP-dependent helicase [K11927; EC 5.6.2.7]
CPF11_10560: ATP-dependent helicase [K11927; EC 5.6.2.7]
CPF11_03705: RNB domain-containing ribonuclease [K12573; EC 3.1.13.1]
ppk2 (CPF11_04510): polyphosphate kinase 2 [K22468; EC 2.7.4.34]
